Organism: Pontibacter burrus. Proteins placed by automatic annotation (unreviewed entries).

Member: dTDP-4-dehydrorhamnose 3,5-epimerase (EC 5.1.3.13). Genes: rfbC (GXP69_15945, A0A6B3LQP2), rfbC (GXP69_02995, A0A6B3LT48)
  dTDP-4-dehydro-6-deoxy-alpha-D-glucose = dTDP-4-dehydro-beta-L-rhamnose [RHEA:16969]
Member: dTDP-4-dehydrorhamnose reductase (EC 1.1.1.133). Genes: GXP69_17715 (A0A6B3LRT3)
  dTDP-beta-L-rhamnose + NADP(+) = dTDP-4-dehydro-beta-L-rhamnose + NADPH + H(+) [RHEA:21796]

Pathway: dTDP-L-rhamnose biosynthesis (carbohydrate biosynthesis) in Pontibacter burrus.
